Organism: Micromonospora jinlongensis. Proteins placed by automatic annotation (unreviewed entries).

Sub-pathway: L-homocysteine from S-adenosyl-L-homocysteine
Step 1 of 1: adenosylhomocysteinase (EC 3.13.2.1). Genes: ahcY (HNR22_004834, A0A7Y9X4J0)
  S-adenosyl-L-homocysteine + H2O = L-homocysteine + adenosine [RHEA:21708]

Pathway: L-homocysteine biosynthesis (amino-acid biosynthesis) in Micromonospora jinlongensis.
